One subsystem of AGORA2 Phocaeicola abscessus CCUG 55929, a genome-scale metabolic model of Phocaeicola abscessus CCUG 55929, version 2.01: 5 reactions and 6 genes.
Reactions are grouped by the subsystem they have in other AGORA2 strains.

reaction | equation | compartment | EC | gene rule | PMID
Erythrose 4-phosphate dehydrogenase | D-Erythrose 4-phosphate + H2O + NAD+ <=> 4-Phospho-D-erythronate + 2 H+ + NADH | cytoplasm | 1.2.1.72 | gap | -
Pyridoxine biosynthesis glutamine amidotransferase | Glyceraldehyde 3-phosphate + L-glutamine + D-ribulose 5-phosphate(2-) => L-glutamate + 3 H2O + H+ + phosphate + Pyridoxal 5-phosphate | cytoplasm | 2.4.2.- | pdxT or pdxS | -
O-Phospho-4-hydroxy-L-threonine:2-oxoglutarate aminotransferase | L-glutamate + 2-Oxo-3-hydroxy-4-phosphobutanoate <=> 2-Oxoglutarate + O-Phospho-4-hydroxy-L-threonine | cytoplasm | 2.6.1.52 | serC | -
4-Hydroxy-L-threonine synthase | H2O + O-Phospho-4-hydroxy-L-threonine => 4-Hydroxy-L-threonine + phosphate | cytoplasm | 4.2.3.1 | thrC | -
NAD-dependent threonine 4-phosphate dehydrogenase | NAD+ + O-Phospho-4-hydroxy-L-threonine <=> 2-Amino-3-oxo-4-phosphonooxybutyrate + H+ + NADH | cytoplasm | 1.1.1.262 | BN102_RS06285 | -

Genes: thrC, gap, serC, BN102_RS06285, pdxT, pdxS

Subsystem: Vitamin B6 metabolism